Organism: Oryza sativa Kitaake
Source: MapMan bin assignment (PLAZA 5.0)

Genes assigned to this bin (1):
- OsKitaake01g054800

MapMan bin: Protein homeostasis > ubiquitin-proteasome system > N-degron pathways > Pro/N-degron pathway > GID ubiquitination complex > deubiquitinase component (GID6/UBP14)
Identifier: 19.2.1.3.1.6
Parent bin: Protein homeostasis > ubiquitin-proteasome system > N-degron pathways > Pro/N-degron pathway > GID ubiquitination complex
